A KEGG organism pathway
Organism: Spodoptera litura (tobacco cutworm) (Eukaryotes > Animals > Insects > Lepidoptera)
The steps and any description are KEGG's general ones. This genome's genes are matched to them by orthology.

Reactions:
- 1-Methylxanthine => 1-Methyluric acid. 1-Methylxanthine + H2O + Oxygen <=> 1-Methyluric acid + Hydrogen peroxide (R07942, EC 1.17.3.2). Catalysed by xanthine dehydrogenase/oxidase: Xdh2 (111348447), ry (111348462), LOC111353324 (111353324), LOC111356384 (111356384), LOC111356385 (111356385), LOC111356424 (111356424), LOC111356425 (111356425), LOC111356552 (111356552), LOC111356719 (111356719), LOC111356722 (111356722), LOC111356789 (111356789), LOC111356791 (111356791), LOC111356793 (111356793), LOC111356887 (111356887), LOC111356892 (111356892), LOC111362286 (111362286), Aox2 (111362287).
- 1,3,7-Trimethyluric acid => 3,6,8-Trimethylallantoin. 1,3,7-Trimethyluric acid + Oxygen + 2 H2O <=> 3,6,8-Trimethylallantoin + CO2 + Hydrogen peroxide (R07981, EC 1.7.3.3). Catalysed by urate oxidase: Uro (111352624).
- 1,7-Dimethylxanthine => 1,7-Dimethyluric acid. 1,7-Dimethylxanthine + Oxygen + H2O <=> 1,7-Dimethyluric acid + Hydrogen peroxide (R07977, EC 1.17.3.2). Catalysed by xanthine dehydrogenase/oxidase: Xdh2, ry, LOC111353324, LOC111356384, LOC111356385, LOC111356424, LOC111356425, LOC111356552, LOC111356719, LOC111356722, LOC111356789, LOC111356791, LOC111356793, LOC111356887, LOC111356892, LOC111362286, Aox2.
- Theobromine => 3,7-Dimethyluric acid. Theobromine + H2O + Oxygen <=> 3,7-Dimethyluric acid + Hydrogen peroxide (R07978, EC 1.17.3.2). Catalysed by xanthine dehydrogenase/oxidase: Xdh2, ry, LOC111353324, LOC111356384, LOC111356385, LOC111356424, LOC111356425, LOC111356552, LOC111356719, LOC111356722, LOC111356789, LOC111356791, LOC111356793, LOC111356887, LOC111356892, LOC111362286, Aox2.
- 7-Methylxanthine => 7-Methyluric acid. 7-Methylxanthine + Oxygen + H2O <=> 7-Methyluric acid + Hydrogen peroxide (R07979, EC 1.17.3.2). Catalysed by xanthine dehydrogenase/oxidase: Xdh2, ry, LOC111353324, LOC111356384, LOC111356385, LOC111356424, LOC111356425, LOC111356552, LOC111356719, LOC111356722, LOC111356789, LOC111356791, LOC111356793, LOC111356887, LOC111356892, LOC111362286, Aox2.

Name of this pathway: Caffeine metabolism - Spodoptera litura (tobacco cutworm)
KEGG pathway sliu00232
Class: Metabolism > Biosynthesis of other secondary metabolites
